Dimethylallyl diphosphate biosynthesis in Indibacter alkaliphilus LW1

Class: Isoprenoid biosynthesis. Proteins placed by automatic annotation (unreviewed entries).

Sub-pathway: dimethylallyl diphosphate from (2E)-4-hydroxy-3-methylbutenyl diphosphate
Step 1 of 1: 4-hydroxy-3-methylbut-2-enyl diphosphate reductase (EC 1.17.7.4). Genes: ispH (A33Q_2562, S2DAM9), ispH (A33Q_0371, S2DQZ6)
  isopentenyl diphosphate + 2 oxidized [2Fe-2S]-[ferredoxin] + H2O = (2E)-4-hydroxy-3-methylbut-2-enyl diphosphate + 2 reduced [2Fe-2S]-[ferredoxin] + 2 H(+) [RHEA:24488]
  dimethylallyl diphosphate + 2 oxidized [2Fe-2S]-[ferredoxin] + H2O = (2E)-4-hydroxy-3-methylbut-2-enyl diphosphate + 2 reduced [2Fe-2S]-[ferredoxin] + 2 H(+) [RHEA:24825]
